A KEGG organism pathway
Organism: Folsomia candida (Eukaryotes > Animals > other Arthropods > Springtails)
The steps and any description are KEGG's general ones. This genome's genes are matched to them by orthology.

Reaction sequence 1:
(1) 1-Phosphatidyl-D-myo-inositol => 1-Phosphatidyl-1D-myo-inositol 4-phosphate. ATP + 1-Phosphatidyl-D-myo-inositol <=> ADP + 1-Phosphatidyl-1D-myo-inositol 4-phosphate (R03361, EC 2.7.1.67). Catalysed by phosphatidylinositol 4-kinase A: Pi4KIIIalpha (110856659); phosphatidylinositol 4-kinase type 2: Pi4KIIalpha (110858150); phosphatidylinositol 4-kinase B: fwd (110857521).
(2) 1-Phosphatidyl-1D-myo-inositol 4-phosphate => 1-Phosphatidyl-D-myo-inositol 4,5-bisphosphate. ATP + 1-Phosphatidyl-1D-myo-inositol 4-phosphate <=> ADP + 1-Phosphatidyl-D-myo-inositol 4,5-bisphosphate (R03469, EC 2.7.1.68). Catalysed by 1-phosphatidylinositol-4-phosphate 5-kinase: 110858362.
(3) 1-Phosphatidyl-D-myo-inositol 4,5-bisphosphate => D-myo-Inositol 1,4,5-trisphosphate. 1-Phosphatidyl-D-myo-inositol 4,5-bisphosphate + H2O <=> D-myo-Inositol 1,4,5-trisphosphate + 1,2-Diacyl-sn-glycerol (R03435, EC 3.1.4.11). Catalysed by phosphatidylinositol phospholipase C, gamma-1: sl (110851828); phosphatidylinositol phospholipase C, delta: 110844548, 110845159; phosphatidylinositol phospholipase C, beta: Plc21C (110843407), norpA (110844299).
(4) D-myo-Inositol 1,4,5-trisphosphate => 1D-myo-Inositol 1,3,4,5-tetrakisphosphate. ATP + D-myo-Inositol 1,4,5-trisphosphate <=> ADP + 1D-myo-Inositol 1,3,4,5-tetrakisphosphate (R03433, EC 2.7.1.127). Catalysed by 1D-myo-inositol-triphosphate 3-kinase: 110843531, 110849343.

Reaction sequence 2:
(1) 1D-myo-Inositol 1,3,4-trisphosphate => 1D-myo-Inositol 1,3,4,6-tetrakisphosphate. ATP + 1D-myo-Inositol 1,3,4-trisphosphate <=> ADP + 1D-myo-Inositol 1,3,4,6-tetrakisphosphate (R03429, EC 2.7.1.159). Catalysed by inositol-1,3,4-trisphosphate 5/6-kinase / inositol-tetrakisphosphate 1-kinase: 110844108.
(2) 1D-myo-Inositol 1,3,4,6-tetrakisphosphate => 1D-myo-Inositol 1,3,4,5,6-pentakisphosphate. ATP + 1D-myo-Inositol 1,3,4,6-tetrakisphosphate <=> ADP + 1D-myo-Inositol 1,3,4,5,6-pentakisphosphate (R03478, EC 2.7.1.140). Catalysed by inositol-polyphosphate multikinase: 110853922.
(3) 1D-myo-Inositol 1,3,4,5,6-pentakisphosphate => Phytic acid. Phytic acid + ADP <=> 1D-myo-Inositol 1,3,4,5,6-pentakisphosphate + ATP (R05202, EC 2.7.1.158). Catalysed by inositol-pentakisphosphate 2-kinase: Ipk1 (110861830).

Reaction sequence 3 (genes listed for only part of it):
(1) 1D-myo-Inositol 1,3,4,5-tetrakisphosphate => 1D-myo-Inositol 1,3,4-trisphosphate. 1D-myo-Inositol 1,3,4,5-tetrakisphosphate + H2O <=> 1D-myo-Inositol 1,3,4-trisphosphate + Orthophosphate (R03430, EC 3.1.3.56). Catalysed by inositol polyphosphate 5-phosphatase INPP5A: 5PtaseI (110862736); inositol polyphosphate 5-phosphatase INPP5J/K: 110845474.
(2) 1D-myo-Inositol 1,3,4-trisphosphate => D-myo-Inositol 3,4-bisphosphate. 1D-myo-Inositol 1,3,4-trisphosphate + H2O <=> D-myo-Inositol 3,4-bisphosphate + Orthophosphate (R03427, EC 3.1.3.57). Catalysed by inositol polyphosphate 1-phosphatase: Ipp (110861442).
(3) D-myo-Inositol 3,4-bisphosphate => 1D-myo-Inositol 3-phosphate. Reaction R04372. No gene is listed for this step.
(4) 1D-myo-Inositol 3-phosphate => myo-Inositol. 1D-myo-Inositol 3-phosphate + H2O <=> myo-Inositol + Orthophosphate (R01187, EC 3.1.3.25). Catalysed by myo-inositol-1(or 4)-monophosphatase: 110853622.

Further reactions:
* 1-Phosphatidyl-D-myo-inositol => Inositol 1-phosphate. 1-Phosphatidyl-D-myo-inositol + H2O <=> Inositol 1-phosphate + 1,2-Diacyl-sn-glycerol (R03332, EC 3.1.4.11, 4.6.1.13). Catalysed by phosphatidylinositol phospholipase C, gamma-1: sl; 1-phosphatidylinositol phosphodiesterase: 110844986, 110856510; phosphatidylinositol phospholipase C, delta: 110844548, 110845159; phosphatidylinositol phospholipase C, beta: Plc21C, norpA.
* Inositol 1-phosphate => myo-Inositol. Inositol 1-phosphate + H2O <=> myo-Inositol + Orthophosphate (R01185, EC 3.1.3.25). Catalysed by myo-inositol-1(or 4)-monophosphatase: 110853622.
* myo-Inositol <=> 2,4,6/3,5-Pentahydroxycyclohexanone. myo-Inositol + NAD+ <=> 2,4,6/3,5-Pentahydroxycyclohexanone + NADH + H+ (R01183, EC 1.1.1.18). Catalysed by myo-inositol 2-dehydrogenase / D-chiro-inositol 1-dehydrogenase: 110843109.
* 3-Oxopropanoate => Acetyl-CoA. 3-Oxopropanoate + CoA + NAD+ <=> Acetyl-CoA + CO2 + NADH + H+ (R00705, EC 1.2.1.18, 1.2.1.27). Catalysed by malonate-semialdehyde dehydrogenase (acetylating) / methylmalonate-semialdehyde dehydrogenase: 110843853, 110845859.
* 3-Oxopropanoate => Acetyl-CoA. 3-Oxopropanoate + CoA + NADP+ <=> Acetyl-CoA + CO2 + NADPH + H+ (R00706, EC 1.2.1.18). Catalysed by malonate-semialdehyde dehydrogenase (acetylating) / methylmalonate-semialdehyde dehydrogenase: 110843853, 110845859.
* Glycerone phosphate => D-Glyceraldehyde 3-phosphate. D-Glyceraldehyde 3-phosphate <=> Glycerone phosphate (R01015, EC 5.3.1.1). Catalysed by triosephosphate isomerase (TIM): Tpi (110847351).
* myo-Inositol => D-Glucuronate. myo-Inositol + Oxygen <=> D-Glucuronate + H2O (R01184, EC 1.13.99.1). Catalysed by inositol oxygenase: 110843036.
* myo-Inositol => 1-Phosphatidyl-D-myo-inositol. CDP-diacylglycerol + myo-Inositol <=> CMP + 1-Phosphatidyl-D-myo-inositol (R01802, EC 2.7.8.11). Catalysed by CDP-diacylglycerol--inositol 3-phosphatidyltransferase: Pis (110857987).
* 1-Phosphatidyl-D-myo-inositol => 1-Phosphatidyl-1D-myo-inositol 3-phosphate. ATP + 1-Phosphatidyl-D-myo-inositol <=> ADP + 1-Phosphatidyl-1D-myo-inositol 3-phosphate (R03362, EC 2.7.1.137, 2.7.1.154). Catalysed by phosphatidylinositol 3-kinase: Pi3K59F (110849945); phosphatidylinositol-4-phosphate 3-kinase: Pi3K68D (110850824).
* 1-Phosphatidyl-1D-myo-inositol 3-phosphate => 1-Phosphatidyl-D-myo-inositol. 1-Phosphatidyl-1D-myo-inositol 3-phosphate + H2O <=> 1-Phosphatidyl-D-myo-inositol + Orthophosphate (R03363, EC 3.1.3.67). Catalysed by phosphatidylinositol-3,4,5-trisphosphate 3-phosphatase and dual-specificity protein phosphatase PTEN: Pten (110842984).
* Phosphatidylinositol-3,4,5-trisphosphate => 1-Phosphatidyl-D-myo-inositol 4,5-bisphosphate. Phosphatidylinositol-3,4,5-trisphosphate + H2O <=> 1-Phosphatidyl-D-myo-inositol 4,5-bisphosphate + Orthophosphate (R04513, EC 3.1.3.67). Catalysed by phosphatidylinositol-3,4,5-trisphosphate 3-phosphatase and dual-specificity protein phosphatase PTEN: Pten.
* 1-Phosphatidyl-D-myo-inositol 4,5-bisphosphate => 1-Phosphatidyl-1D-myo-inositol 4-phosphate. 1-Phosphatidyl-D-myo-inositol 4,5-bisphosphate + H2O <=> 1-Phosphatidyl-1D-myo-inositol 4-phosphate + Orthophosphate (R04404, EC 3.1.3.36). Catalysed by inositol polyphosphate 5-phosphatase INPP5B/F: Ocrl (110853829); inositol polyphosphate 5-phosphatase INPP5E: INPP5E (110842783); synaptojanin: Synj (110857966).
* 1-Phosphatidyl-1D-myo-inositol 4-phosphate => 1-Phosphatidyl-1D-myo-inositol 3,4-bisphosphate. ATP + 1-Phosphatidyl-1D-myo-inositol 4-phosphate <=> ADP + 1-Phosphatidyl-1D-myo-inositol 3,4-bisphosphate (R05795, EC 2.7.1.154). Catalysed by phosphatidylinositol-4-phosphate 3-kinase: Pi3K68D.
* 1-Phosphatidyl-1D-myo-inositol 3-phosphate => 1-Phosphatidyl-1D-myo-inositol 3,5-bisphosphate. ATP + 1-Phosphatidyl-1D-myo-inositol 3-phosphate <=> ADP + 1-Phosphatidyl-1D-myo-inositol 3,5-bisphosphate (R05802, EC 2.7.1.150). Catalysed by 1-phosphatidylinositol-3-phosphate 5-kinase: fab1 (110843460).
* 1-Phosphatidyl-1D-myo-inositol 3,5-bisphosphate => 1-Phosphatidyl-1D-myo-inositol 5-phosphate. 1-Phosphatidyl-1D-myo-inositol 3,5-bisphosphate + H2O <=> 1-Phosphatidyl-1D-myo-inositol 5-phosphate + Orthophosphate (R10928, EC 3.1.3.95). Catalysed by myotubularin-related protein 1/2: mtm (110842738); myotubularin-related protein 3/4: 110851575; myotubularin-related protein 6/7/8: Mtmr6 (110851299); myotubularin-related protein 14: EDTP (110850796).
* 1-Phosphatidyl-1D-myo-inositol 5-phosphate => 1-Phosphatidyl-D-myo-inositol 4,5-bisphosphate. ATP + 1-Phosphatidyl-1D-myo-inositol 5-phosphate <=> ADP + 1-Phosphatidyl-D-myo-inositol 4,5-bisphosphate (R05803, EC 2.7.1.149). Catalysed by 1-phosphatidylinositol-5-phosphate 4-kinase: PIP4K (110852311).
* 1-Phosphatidyl-D-myo-inositol 4,5-bisphosphate => Phosphatidylinositol-3,4,5-trisphosphate. ATP + 1-Phosphatidyl-D-myo-inositol 4,5-bisphosphate <=> ADP + Phosphatidylinositol-3,4,5-trisphosphate (R04545, EC 2.7.1.153). Catalysed by phosphatidylinositol-4,5-bisphosphate 3-kinase catalytic subunit alpha/beta/delta: Pi3K92E (110846541).
* Phosphatidylinositol-3,4,5-trisphosphate => 1-Phosphatidyl-1D-myo-inositol 3,4-bisphosphate. Phosphatidylinositol-3,4,5-trisphosphate + H2O <=> 1-Phosphatidyl-1D-myo-inositol 3,4-bisphosphate + Orthophosphate (R09827, EC 3.1.3.36). Catalysed by inositol polyphosphate 5-phosphatase INPP5B/F: Ocrl; inositol polyphosphate 5-phosphatase INPP5E: INPP5E; synaptojanin: Synj.
* 1-Phosphatidyl-1D-myo-inositol 3,5-bisphosphate => 1-Phosphatidyl-1D-myo-inositol 3-phosphate. 1-Phosphatidyl-1D-myo-inositol 3,5-bisphosphate + H2O <=> 1-Phosphatidyl-1D-myo-inositol 3-phosphate + Orthophosphate (R12124, EC 3.1.3.-). Catalysed by phosphatidylinositol 3,5-bisphosphate 5-phosphatase: FIG4 (110849489).
* 1-Phosphatidyl-1D-myo-inositol 4-phosphate => 1-Phosphatidyl-D-myo-inositol. 1-Phosphatidyl-1D-myo-inositol 4-phosphate + H2O <=> 1-Phosphatidyl-D-myo-inositol + Orthophosphate (R11680, EC 3.1.3.-). Catalysed by phosphatidylinositol 4-phosphatase: Sac1 (110849106); phosphatidylinositol 4-phosphatase: sp3 (110856668).
* D-myo-Inositol 1,4,5-trisphosphate => 1D-myo-Inositol 1,4-bisphosphate. D-myo-Inositol 1,4,5-trisphosphate + H2O <=> 1D-myo-Inositol 1,4-bisphosphate + Orthophosphate (R03394, EC 3.1.3.56). Catalysed by inositol polyphosphate 5-phosphatase INPP5A: 5PtaseI; inositol polyphosphate 5-phosphatase INPP5J/K: 110845474.
* 1D-myo-Inositol 1,4-bisphosphate => myo-Inositol 4-phosphate. 1D-myo-Inositol 1,4-bisphosphate + H2O <=> myo-Inositol 4-phosphate + Orthophosphate (R03393, EC 3.1.3.57). Catalysed by inositol polyphosphate 1-phosphatase: Ipp.
* myo-Inositol 4-phosphate => myo-Inositol. myo-Inositol 4-phosphate + H2O <=> myo-Inositol + Orthophosphate (R01186, EC 3.1.3.25). Catalysed by myo-inositol-1(or 4)-monophosphatase: 110853622.
* D-myo-Inositol 1,4,5-trisphosphate => 1D-myo-Inositol 1,4,5,6-tetrakisphosphate. ATP + D-myo-Inositol 1,4,5-trisphosphate <=> ADP + 1D-myo-Inositol 1,4,5,6-tetrakisphosphate (R05800, EC 2.7.1.151). Catalysed by inositol-polyphosphate multikinase: 110853922.
* 1D-myo-Inositol 1,4,5,6-tetrakisphosphate => 1D-myo-Inositol 1,3,4,5,6-pentakisphosphate. ATP + 1D-myo-Inositol 1,4,5,6-tetrakisphosphate <=> ADP + 1D-myo-Inositol 1,3,4,5,6-pentakisphosphate (R05801, EC 2.7.1.151). Catalysed by inositol-polyphosphate multikinase: 110853922.
* 1D-myo-Inositol 1,3,4,5-tetrakisphosphate => D-myo-Inositol 1,4,5-trisphosphate. 1D-myo-Inositol 1,3,4,5-tetrakisphosphate + H2O <=> D-myo-Inositol 1,4,5-trisphosphate + Orthophosphate (R03434, EC 3.1.3.62). Catalysed by multiple inositol-polyphosphate phosphatase / 2,3-bisphosphoglycerate 3-phosphatase: 110848801, Mipp2 (110861553).
* 1D-myo-Inositol 1,3,4-trisphosphate => 1D-myo-Inositol 1,3,4,5-tetrakisphosphate. ATP + 1D-myo-Inositol 1,3,4-trisphosphate <=> ADP + 1D-myo-Inositol 1,3,4,5-tetrakisphosphate (R03428, EC 2.7.1.159). Catalysed by inositol-1,3,4-trisphosphate 5/6-kinase / inositol-tetrakisphosphate 1-kinase: 110844108.
* Phytic acid => 1-Diphosinositol pentakisphosphate. ATP + Phytic acid <=> ADP + 1-Diphosinositol pentakisphosphate (R05799, EC 2.7.4.24). Catalysed by inositol-hexakisphosphate/diphosphoinositol-pentakisphosphate 1-kinase: l(1)G0196 (110851237).
* 1-Diphosinositol pentakisphosphate => 1D-myo-Inositol 1,5-bis(diphosphate) 2,3,4,6-tetrakisphosphate. ATP + 1-Diphosinositol pentakisphosphate <=> ADP + 1D-myo-Inositol 1,5-bis(diphosphate) 2,3,4,6-tetrakisphosphate (R10548, EC 2.7.4.21). Catalysed by inositol-hexakisphosphate 5-kinase: 110843048, 110846523.
* Phytic acid => 5-PP-InsP5. ATP + Phytic acid <=> ADP + 5-PP-InsP5 (R09087, EC 2.7.4.21). Catalysed by inositol-hexakisphosphate 5-kinase: 110843048, 110846523.
* 5-PP-InsP5 => 1D-myo-Inositol 1,5-bis(diphosphate) 2,3,4,6-tetrakisphosphate. ATP + 5-PP-InsP5 <=> ADP + 1D-myo-Inositol 1,5-bis(diphosphate) 2,3,4,6-tetrakisphosphate (R08964, EC 2.7.4.24). Catalysed by inositol-hexakisphosphate/diphosphoinositol-pentakisphosphate 1-kinase: l(1)G0196.
* 1D-myo-Inositol 3,4,5,6-tetrakisphosphate <=> 1D-myo-Inositol 1,3,4,5,6-pentakisphosphate. ATP + 1D-myo-Inositol 3,4,5,6-tetrakisphosphate <=> ADP + 1D-myo-Inositol 1,3,4,5,6-pentakisphosphate (R03479, EC 2.7.1.134). Catalysed by inositol-1,3,4-trisphosphate 5/6-kinase / inositol-tetrakisphosphate 1-kinase: 110844108.
* D-Glucose 6-phosphate <=> 1D-myo-Inositol 3-phosphate (R07324, EC 5.5.1.4). Catalysed by myo-inositol-1-phosphate synthase: Inos (110848333).
* 1D-chiro-Inositol <=> 1-Keto-D-chiro-inositol. 1D-chiro-Inositol + NAD+ <=> 1-Keto-D-chiro-inositol + NADH + H+ (R09951, EC 1.1.1.369). Catalysed by myo-inositol 2-dehydrogenase / D-chiro-inositol 1-dehydrogenase: 110843109.

The pathway described above: Inositol phosphate metabolism - Folsomia candida
KEGG pathway fcd00562
Class: Metabolism > Carbohydrate metabolism

Modules complete in this genome:
* Inositol phosphate metabolism, PI=> PIP2 => Ins(1,4,5)P3 => Ins(1,3,4,5)P4 (M00130)
* Inositol phosphate metabolism, Ins(1,3,4)P3 => phytate (M00132)
